One subsystem of Gemmobacter-aquarius (paromita98/RECONSTRUCTION-OF-GENOME-SCALE-METABOLIC-MODEL), a genome-scale metabolic model of Paragemmobacter aquarius: 6 reactions and 2 genes.

- Fumarate + Menaquinol 8 -> Succinate + Menaquinone 8 in the cytosol. fumarate reductase (EC 1.3.5.1), encoded by NZ_CP028918_1_2706923_2706237.
- Succinate + Ubiquinone-8 -> Fumarate + Ubiquinol-8 in the cytosol. fumarate reductase complex (i.e. FRD, involved in anaerobic respiration, repressed in aerobic respiration) (EC 1.3.5.1), encoded by NZ_CP028918_1_2706923_2706237 or NZ_CP028918_1_2709538_2707760.
- Fumarate + 2-Demethylmenaquinol 8 -> Succinate + 2-Demethylmenaquinone 8 in the cytosol. fumarate reductase (EC 1.3.5.1), encoded by NZ_CP028918_1_2706923_2706237.
- Succinate + Ubiquinone-6 -> Fumarate + Ubiquinol-6 in the cytosol. Succinic dehydrogenase (EC 1.3.5.1), encoded by NZ_CP028918_1_2706923_2706237 or NZ_CP028918_1_2709538_2707760.
- Fumarate [cytosol] + mql7 [extracellular space] <-> Succinate [cytosol] + Menaquinone 7 [extracellular space]. succinate dehydrogenase (menaquinol 7:0 proton) (EC 1.3.5.1), encoded by NZ_CP028918_1_2706923_2706237.
- Fumarate [cytosol] + methymenaquinol 7 [extracellular space] -> Succinate [cytosol] + methylmenaquinone 7 [extracellular space]. succinate dehydrogenase (methylmenaquinol 7: 0proton) (EC 1.3.5.1), encoded by NZ_CP028918_1_2706923_2706237.

Subsystem: succinate to plastoquinol oxidase